L-lysine biosynthesis via DAP pathway in Acinetobacter silvestris

Class: Amino-acid biosynthesis. Proteins placed by automatic annotation (unreviewed entries).

Sub-pathway: (S)-tetrahydrodipicolinate from L-aspartate
Step 1 of 4: aspartate kinase (EC 2.7.2.4). Genes: B9T28_07155 (A0A1Y3CHW9)
  L-aspartate + ATP = 4-phospho-L-aspartate + ADP [RHEA:23776]
Step 2 of 4: aspartate-semialdehyde dehydrogenase (EC 1.2.1.11). Genes: asd (B9T28_00040, A0A1Y3CIX6)
  L-aspartate 4-semialdehyde + phosphate + NADP(+) = 4-phospho-L-aspartate + NADPH + H(+) [RHEA:24284]
Step 3 of 4: 4-hydroxy-tetrahydrodipicolinate synthase (EC 4.3.3.7). Genes: dapA (B9T28_12235, A0A1Y3CD55)
  L-aspartate 4-semialdehyde + pyruvate = (2S,4S)-4-hydroxy-2,3,4,5-tetrahydrodipicolinate + H2O + H(+) [RHEA:34171]
Step 4 of 4: 4-hydroxy-tetrahydrodipicolinate reductase (EC 1.17.1.8). Genes: dapB (B9T28_12325, A0A1Y3CB73)
  (S)-2,3,4,5-tetrahydrodipicolinate + NAD(+) + H2O = (2S,4S)-4-hydroxy-2,3,4,5-tetrahydrodipicolinate + NADH + H(+) [RHEA:35323]
  (S)-2,3,4,5-tetrahydrodipicolinate + NADP(+) + H2O = (2S,4S)-4-hydroxy-2,3,4,5-tetrahydrodipicolinate + NADPH + H(+) [RHEA:35331]

Sub-pathway: LL-2,6-diaminopimelate from (S)-tetrahydrodipicolinate (succinylase route)
Step 1 of 3: 2,3,4,5-tetrahydropyridine-2,6-dicarboxylate N-succinyltransferase (EC 2.3.1.117). Genes: dapD (B9T28_04730, A0A1Y3CHF9)
  (S)-2,3,4,5-tetrahydrodipicolinate + succinyl-CoA + H2O = (S)-2-succinylamino-6-oxoheptanedioate + CoA [RHEA:17325]
Step 3 of 3: succinyl-diaminopimelate desuccinylase (EC 3.5.1.18). Genes: dapE (B9T28_09020, A0A1Y3CG35)
  N-succinyl-(2S,6S)-2,6-diaminopimelate + H2O = (2S,6S)-2,6-diaminopimelate + succinate [RHEA:22608]

Sub-pathway: DL-2,6-diaminopimelate from LL-2,6-diaminopimelate
Step 1 of 1: diaminopimelate epimerase (EC 5.1.1.7). Genes: dapF (B9T28_08035, A0A1Y3CHN7)
  (2S,6S)-2,6-diaminopimelate = meso-2,6-diaminopimelate [RHEA:15393]

Sub-pathway: L-lysine from DL-2,6-diaminopimelate
Step 1 of 1: diaminopimelate decarboxylase (EC 4.1.1.20). Genes: lysA (B9T28_08040, A0A1Y3CJU8)
  meso-2,6-diaminopimelate + H(+) = L-lysine + CO2 [RHEA:15101]
